GMP biosynthesis in Mycolicibacterium pulveris

Class: Purine metabolism. Proteins placed by automatic annotation (unreviewed entries).

Sub-pathway: GMP from XMP (L-Gln route)
Step 1 of 1: GMP synthase (glutamine-hydrolyzing) (EC 6.3.5.2). Genes: guaA (MPUL_10100, A0A7I7UEU2)
  XMP + L-glutamine + ATP + H2O = GMP + L-glutamate + AMP + diphosphate + 2 H(+) [RHEA:11680]
